1,6-anhydro-N-acetylmuramate degradation in Tatumella ptyseos ATCC 33301

Class: Amino-sugar metabolism. Proteins placed by automatic annotation (unreviewed entries).

Member: anhydro-N-acetylmuramic acid kinase (EC 2.7.1.170). Genes: anmK (GTPT_2356, A0A085JE23)
  1,6-anhydro-N-acetyl-beta-muramate + ATP + H2O = N-acetyl-D-muramate 6-phosphate + ADP + H(+) [RHEA:24952]
Member: N-acetylmuramic acid 6-phosphate etherase (EC 4.2.1.126). Genes: murQ (GTPT_0964, A0A085JKM9)
  N-acetyl-D-muramate 6-phosphate + H2O = N-acetyl-D-glucosamine 6-phosphate + (R)-lactate [RHEA:26410]
